Hydrogen sulfide biosynthesis in Luteimonas terrae

Class: Sulfur metabolism. Proteins placed by automatic annotation (unreviewed entries).

Sub-pathway: sulfite from sulfate
Step 1 of 3: sulfate adenylyltransferase (EC 2.7.7.4). Genes: cysD (E2F49_06655, A0A4R5UFJ3)
  sulfate + ATP + H(+) = adenosine 5'-phosphosulfate + diphosphate [RHEA:18133]
Step 1 of 3: sulfate adenylyltransferase (EC 2.7.7.4); adenylyl-sulfate kinase (EC 2.7.1.25). Genes: cysC (E2F49_12395, A0A4R5U6T5), cysC (E2F49_06650, A0A4R5UED9)
  sulfate + ATP + H(+) = adenosine 5'-phosphosulfate + diphosphate [RHEA:18133]
  adenosine 5'-phosphosulfate + ATP = 3'-phosphoadenylyl sulfate + ADP + H(+) [RHEA:24152]
